Pathway: Benzoate degradation - Alteromonas ulvae
KEGG pathway auv00362
Organism: Alteromonas ulvae (Prokaryotes > Bacteria > other Gammaproteobacteria > Alteromonas)
Projected from a reference pathway through KEGG orthologs, so not all of it need apply to this organism.
Only part of this genome's gene assignments is listed here.
Class: Metabolism > Xenobiotics biodegradation and metabolism

Reactions:
  3-Oxoadipyl-CoA => Succinyl-CoA + Acetyl-CoA. Succinyl-CoA + Acetyl-CoA <=> CoA + 3-Oxoadipyl-CoA (R00829, EC 2.3.1.16). Catalysed by acetyl-CoA acyltransferase: fadA (ACOJR9_02910), fadI (ACOJR9_05990), ACOJR9_11220.
  Parapyruvate => Pyruvate. Parapyruvate <=> 2 Pyruvate (R00008, EC 4.1.3.17). Catalysed by 4-hydroxy-4-methyl-2-oxoglutarate aldolase: ACOJR9_17375.
  3-Hydroxypimeloyl-CoA => 3-Oxopimeloyl-CoA. 3-Hydroxypimeloyl-CoA + NAD+ <=> 3-Oxopimeloyl-CoA + NADH + H+ (R05305, EC 1.1.1.35). Catalysed by 3-hydroxyacyl-CoA dehydrogenase / enoyl-CoA hydratase / 3-hydroxybutyryl-CoA epimerase: fadJ (ACOJR9_05995); 3-hydroxyacyl-CoA dehydrogenase / enoyl-CoA hydratase / 3-hydroxybutyryl-CoA epimerase / enoyl-CoA isomerase: fadB (ACOJR9_02915); 3-hydroxyacyl-CoA dehydrogenase: ACOJR9_11225.
  3-Oxopimeloyl-CoA => Glutaryl-CoA. 3-Oxopimeloyl-CoA + CoA <=> Glutaryl-CoA + Acetyl-CoA (R05586, EC 2.3.1.16). Catalysed by acetyl-CoA acyltransferase: fadA, fadI, ACOJR9_11220.
  Crotonoyl-CoA => (S)-3-Hydroxybutanoyl-CoA. (S)-3-Hydroxybutanoyl-CoA <=> Crotonoyl-CoA + H2O (R03026, EC 4.2.1.17). Catalysed by 3-hydroxyacyl-CoA dehydrogenase / enoyl-CoA hydratase / 3-hydroxybutyryl-CoA epimerase: fadJ; 3-hydroxyacyl-CoA dehydrogenase / enoyl-CoA hydratase / 3-hydroxybutyryl-CoA epimerase / enoyl-CoA isomerase: fadB.
  Acetoacetyl-CoA => Acetyl-CoA. 2 Acetyl-CoA <=> CoA + Acetoacetyl-CoA (R00238, EC 2.3.1.16, 2.3.1.9). Catalysed by acetyl-CoA C-acetyltransferase: ACOJR9_08310; acetyl-CoA acyltransferase: fadA, fadI, ACOJR9_11220.
  Glutaconyl-1-CoA => Crotonoyl-CoA. Glutaconyl-1-CoA <=> Crotonoyl-CoA + CO2 (R03028, EC 1.3.8.6, 7.2.4.5). Catalysed by carboxybiotin decarboxylase: ACOJR9_05355.
  4-Carboxy-4-hydroxy-2-oxoadipate <=> Oxaloacetate + Pyruvate (R00350, EC 4.1.3.17). Catalysed by 4-hydroxy-4-methyl-2-oxoglutarate aldolase: ACOJR9_17375.
